Tricarboxylic acid cycle in Aestuariirhabdus litorea

Class: Carbohydrate metabolism. Proteins placed by automatic annotation (unreviewed entries).

Sub-pathway: oxaloacetate from (S)-malate (quinone route)
Step 1 of 1: malate dehydrogenase (quinone) (EC 1.1.5.4). Genes: mqo (D0544_06820, A0A3P3VSY8)
  (S)-malate + a quinone = a quinol + oxaloacetate [RHEA:46012]

Sub-pathway: isocitrate from oxaloacetate
Step 1 of 2: citrate synthase (unknown stereospecificity) (EC 2.3.3.16); citrate (Si)-synthase (EC 2.3.3.1). Genes: gltA (D0544_07715, A0A3P3VU29)
  oxaloacetate + acetyl-CoA + H2O = citrate + CoA + H(+) [RHEA:16845]
Step 1 of 2: citrate synthase (unknown stereospecificity) (EC 2.3.3.16); citrate (Si)-synthase (EC 2.3.3.1); 2-methylcitrate synthase (EC 2.3.3.5). Genes: D0544_07190 (A0A3P3VQY1)
  oxaloacetate + acetyl-CoA + H2O = citrate + CoA + H(+) [RHEA:16845]
  propanoyl-CoA + oxaloacetate + H2O = (2S,3S)-2-methylcitrate + CoA + H(+) [RHEA:23780]
Step 2 of 2: aconitate hydratase (EC 4.2.1.3); 2-methylisocitrate dehydratase (EC 4.2.1.99). Genes: acnB (D0544_07470, A0A3P3VQ63)
  citrate = D-threo-isocitrate [RHEA:10336]
  (2S,3R)-3-hydroxybutane-1,2,3-tricarboxylate = 2-methyl-cis-aconitate + H2O [RHEA:17941]

Sub-pathway: succinate from succinyl-CoA (ligase route)
Step 1 of 1: succinate--CoA ligase (ADP-forming) (EC 6.2.1.5); succinate--CoA ligase (GDP-forming) (EC 6.2.1.4). Genes: sucC (D0544_07675, A0A3P3VQ92), sucD (D0544_07670, A0A3P3VQQ1)
  succinate + ATP + CoA = succinyl-CoA + ADP + phosphate [RHEA:17661]
  GTP + succinate + CoA = succinyl-CoA + GDP + phosphate [RHEA:22120]

Sub-pathway: fumarate from succinate (eukaryal route)
Step 1 of 1: succinate dehydrogenase (EC 1.3.5.1). Genes: D0544_07700 (A0A3P3VTF1)
  a quinone + succinate = fumarate + a quinol [RHEA:40523]

Not placed at a step:
Other members. Genes: sdhD (D0544_07705, A0A3P3VRM8)
